Organism: Neosynechococcus sphagnicola sy1. Proteins placed by automatic annotation (unreviewed entries).

Sub-pathway: (R)-pantoate from 3-methyl-2-oxobutanoate
Step 2 of 2: 2-dehydropantoate 2-reductase (EC 1.1.1.169). Genes: DO97_02475 (A0A098TKZ8)
  (R)-pantoate + NADP(+) = 2-dehydropantoate + NADPH + H(+) [RHEA:16233]

Sub-pathway: beta-alanine from L-aspartate
Step 1 of 1: aspartate 1-decarboxylase (EC 4.1.1.11). Genes: panD (DO97_14240, A0A098TM52)
  L-aspartate + H(+) = beta-alanine + CO2 [RHEA:19497]

Pathway: (R)-pantothenate biosynthesis (cofactor biosynthesis) in Neosynechococcus sphagnicola sy1.
